AMP biosynthesis via de novo pathway in Vreelandella zhuhanensis

Class: Purine metabolism. Proteins placed by automatic annotation (unreviewed entries).

Sub-pathway: AMP from IMP
Step 1 of 2: adenylosuccinate synthase (EC 6.3.4.4). Genes: purA (GPM19_01450, A0A7X3GY48)
  IMP + L-aspartate + GTP = N(6)-(1,2-dicarboxyethyl)-AMP + GDP + phosphate + 2 H(+) [RHEA:15753]
Step 2 of 2: adenylosuccinate lyase (EC 4.3.2.2). Genes: purB (GPM19_14560, A0A7X3H2L4)
  N(6)-(1,2-dicarboxyethyl)-AMP = fumarate + AMP [RHEA:16853]
  (2S)-2-[5-amino-1-(5-phospho-beta-D-ribosyl)imidazole-4-carboxamido]succinate = 5-amino-1-(5-phospho-beta-D-ribosyl)imidazole-4-carboxamide + fumarate [RHEA:23920]
